# RNA biosynthesis > DNA-dependent RNA polymerase (Pol) complexes > Pol III catalytic subunits > subunit 2

Organism: Ostreococcus lucimarinus
Source: MapMan bin assignment (Mercator4 X4, Ensembl Plants 39)

Genes assigned to this bin (1):
- OSTLU_39835 (predicted protein)

Identifier: 15.1.3.2
Parent bin: RNA biosynthesis > DNA-dependent RNA polymerase (Pol) complexes > Pol III catalytic subunits
